Organism: Peptacetobacter hiranonis DSM 13275, genome GCF_008151785.1 (Clostridia); 11 of 11 orthologous groups of one pathway present.

- MurA, UDP-N-acetylglucosamine enolpyruvyl transferase (COG0766; EC 2.5.1.7): KGNDJEFE_RS01715 (WP_118549033.1, 416 aa)
- MurB, UDP-N-acetylmuramate dehydrogenase (COG0812; 1.3.1.98): KGNDJEFE_RS02245 (WP_006439583.1, 311 aa)
- MurC, UDP-N-acetylmuramate-alanine ligase (COG0773; EC 6.3.2.8): KGNDJEFE_RS11430 (WP_006441151.1, 455 aa)
- MurD, UDP-N-acetylmuramoylalanine-D-glutamate ligase (COG0771; EC 6.3.2.9): KGNDJEFE_RS04120 (WP_040410398.1, 450 aa)
- MurE, UDP-N-acetylmuramyl tripeptide synthase (COG0769; EC 6.3.2.13): KGNDJEFE_RS03975 (WP_006439938.1, 486 aa)
- MurF, UDP-N-acetylmuramyl pentapeptide synthase (COG0770; EC 6.3.2.10): KGNDJEFE_RS04110 (WP_006439965.1, 461 aa)
- Rfe, UDP-N-acetylmuramyl pentapeptide phosphotransferase/UDP-N-acetylglucosamine-1-phosphate transferase (COG0472; EC 2.7.8.13): KGNDJEFE_RS04115 (WP_006439966.1, 320 aa), KGNDJEFE_RS04655 (WP_006440074.1, 274 aa)
- MurG, UDP-N-acetylglucosamine:LPS N-acetylglucosamine transferase (COG0707; EC 2.4.1.227): KGNDJEFE_RS00725 (WP_006441194.1, 414 aa), KGNDJEFE_RS04125 (WP_006439968.1, 366 aa), KGNDJEFE_RS07215 (WP_148881871.1, 376 aa)
- MurI, Glutamate racemase (COG0796; EC 5.1.1.3): KGNDJEFE_RS00045 (WP_006440539.1, 267 aa), KGNDJEFE_RS03320 (WP_006439799.1, 215 aa)
- DdlA, D-alanine-D-alanine ligase (COG1181; EC 6.3.2.4): KGNDJEFE_RS08080 (WP_071585573.1, 301 aa)
- Alr, Alanine racemase (COG0787; EC 5.1.1.1): KGNDJEFE_RS02690 (WP_006439672.1, 388 aa)

Pathway or system: Mureine biosynthesis.
